Organism: Saccharothrix texasensis. Proteins placed by automatic annotation (unreviewed entries).

Sub-pathway: dimethylallyl diphosphate from (2E)-4-hydroxy-3-methylbutenyl diphosphate
Step 1 of 1: 4-hydroxy-3-methylbut-2-enyl diphosphate reductase (EC 1.17.7.4). Genes: ispH (EDD40_3821, A0A3N1H7F6), ispH (EDD40_7869, A0A3N1HIP2)
  dimethylallyl diphosphate + 2 oxidized [2Fe-2S]-[ferredoxin] + H2O = (2E)-4-hydroxy-3-methylbut-2-enyl diphosphate + 2 reduced [2Fe-2S]-[ferredoxin] + 2 H(+) [RHEA:24825]
  isopentenyl diphosphate + 2 oxidized [2Fe-2S]-[ferredoxin] + H2O = (2E)-4-hydroxy-3-methylbut-2-enyl diphosphate + 2 reduced [2Fe-2S]-[ferredoxin] + 2 H(+) [RHEA:24488]

Sub-pathway: dimethylallyl diphosphate from isopentenyl diphosphate
Step 1 of 1: isopentenyl-diphosphate Delta-isomerase (EC 5.3.3.2). Genes: idi (EDD40_6810, A0A3N1HFY5)
  isopentenyl diphosphate = dimethylallyl diphosphate [RHEA:23284]

Pathway: dimethylallyl diphosphate biosynthesis (isoprenoid biosynthesis) in Saccharothrix texasensis.
